2529380.3 (emmamglass/ProbioticsAndWomensHealth): Metabolism of xenobiotics by cytochrome P450
Organism: Kosakonia quasisacchari
20 reactions and 24 genes.
The model file names no subsystems; reactions are grouped by the subsystem or pathway that their identifiers have in BiGG, VMH, KEGG or MetaCyc, so a group may be only a fragment of its pathway.
The model names genes by KEGG entries, such as palh:B1H58_06770. These are probably homologs, not this organism's own genes.

reaction | equation | compartment | EC | gene rule | PMID
glutathione-S-transferase | GSH + 2,3-Epoxyaflatoxin B1 <-> Aflatoxin B1exo-8,9-epoxide-GSH | cytosol | 2.5.1.18 | palh:B1H58_06770 or hsi:BOX17_13615 or zpa:C3497_00910 or ksa:C813_13595 or enr:H650_22980 or noh:G5V57_32405 or non:NOS3756_01140 or mrm:A7982_02346 or ksa:C813_24645 or ksa:C813_23060 or mme:Marme_2978 or hoh:Hoch_1299 or enr:H650_23020 or thi:THI_2919 or sjp:SJA_C1-19860 | -
1,1-Dichloroethylene-Epoxide:Glutathione S-(Chloroepoxyethyl)Transferase [2-(S-Glutathionyl)Acetyl-Chloride-Forming] | 2,2-Dichlorooxirane + GSH <-> 2-(S-Glutathionyl)acetyl chloride + Cl- + H+ | cytosol | 2.5.1.18 | palh:B1H58_06770 or hsi:BOX17_13615 or zpa:C3497_00910 or ksa:C813_13595 or enr:H650_22980 or noh:G5V57_32405 or non:NOS3756_01140 or mrm:A7982_02346 or ksa:C813_24645 or ksa:C813_23060 or mme:Marme_2978 or hoh:Hoch_1299 or enr:H650_23020 or thi:THI_2919 or sjp:SJA_C1-19860 | -
Trichloroethene:Glutathione S-(1,2-Dichlorovinyl)Transferase | TCE + GSH <-> DCVG + H+ + Cl- | cytosol | 2.5.1.18 | palh:B1H58_06770 or hsi:BOX17_13615 or zpa:C3497_00910 or ksa:C813_13595 or enr:H650_22980 or noh:G5V57_32405 or non:NOS3756_01140 or mrm:A7982_02346 or ksa:C813_24645 or ksa:C813_23060 or mme:Marme_2978 or hoh:Hoch_1299 or enr:H650_23020 or thi:THI_2919 or sjp:SJA_C1-19860 | -
2-(S-Glutathionyl)Acetyl-Chloride:Glutathione 2-(S-Glutathionyl)Acetyltransferase | GSH + 2-(S-Glutathionyl)acetyl chloride <-> 2-(S-Glutathionyl)acetyl glutathione + H+ + Cl- | cytosol | 2.5.1.18 | palh:B1H58_06770 or hsi:BOX17_13615 or zpa:C3497_00910 or ksa:C813_13595 or enr:H650_22980 or noh:G5V57_32405 or non:NOS3756_01140 or mrm:A7982_02346 or ksa:C813_24645 or ksa:C813_23060 or mme:Marme_2978 or hoh:Hoch_1299 or enr:H650_23020 or thi:THI_2919 or sjp:SJA_C1-19860 | -
Chloroacetyl-Chloride:Glutathione S-Chloroacetyltransferase | Chloroacetyl chloride + GSH <-> S-(2-Chloroacetyl)glutathione + H+ + Cl- | cytosol | 2.5.1.18 | palh:B1H58_06770 or hsi:BOX17_13615 or zpa:C3497_00910 or ksa:C813_13595 or enr:H650_22980 or noh:G5V57_32405 or non:NOS3756_01140 or mrm:A7982_02346 or ksa:C813_24645 or ksa:C813_23060 or mme:Marme_2978 or hoh:Hoch_1299 or enr:H650_23020 or thi:THI_2919 or sjp:SJA_C1-19860 | -
1-Nitro-5-Hydroxy-6-Glutathionyl-5,6-Dihydronaphthalene Glutathione-Lyase (Epoxide-Forming) | 1-Nitronaphthalene-5,6-oxide + GSH <-> 1-Nitro-5-hydroxy-6-glutathionyl-5,6-dihydronaphthalene | cytosol | 2.5.1.18 | palh:B1H58_06770 or hsi:BOX17_13615 or zpa:C3497_00910 or ksa:C813_13595 or enr:H650_22980 or noh:G5V57_32405 or non:NOS3756_01140 or mrm:A7982_02346 or ksa:C813_24645 or ksa:C813_23060 or mme:Marme_2978 or hoh:Hoch_1299 or enr:H650_23020 or thi:THI_2919 or sjp:SJA_C1-19860 | -
1-Nitro-7-Hydroxy-8-Glutathionyl-7,8-Dihydronaphthalene Glutathione-Lyase (Epoxide-Forming) | 1-Nitronaphthalene-7,8-oxide + GSH <-> 1-Nitro-7-hydroxy-8-glutathionyl-7,8-dihydronaphthalene | cytosol | 2.5.1.18 | palh:B1H58_06770 or hsi:BOX17_13615 or zpa:C3497_00910 or ksa:C813_13595 or enr:H650_22980 or noh:G5V57_32405 or non:NOS3756_01140 or mrm:A7982_02346 or ksa:C813_24645 or ksa:C813_23060 or mme:Marme_2978 or hoh:Hoch_1299 or enr:H650_23020 or thi:THI_2919 or sjp:SJA_C1-19860 | -
2,3-Dihydro-2-S-Glutathionyl-3-Hydroxy Bromobenzene Glutathione-Lyase (Epoxide-Forming) | Bromobenzene-2,3-oxide + GSH <-> 2,3-Dihydro-2-S-glutathionyl-3-hydroxy bromobenzene | cytosol | 2.5.1.18 | palh:B1H58_06770 or hsi:BOX17_13615 or zpa:C3497_00910 or ksa:C813_13595 or enr:H650_22980 or noh:G5V57_32405 or non:NOS3756_01140 or mrm:A7982_02346 or ksa:C813_24645 or ksa:C813_23060 or mme:Marme_2978 or hoh:Hoch_1299 or enr:H650_23020 or thi:THI_2919 or sjp:SJA_C1-19860 | -
7,8-dihydro-7-hydroxy-8-S-glutathionyl-benzo[a]pyrene hydrolase | Benzo[a]pyrene-cis-7,8-dihydrodiol + GSH <-> 7,8-Dihydro-7-hydroxy-8-S-glutathionyl-benzo[a]pyrene + H2O | cytosol | 2.5.1.18 | palh:B1H58_06770 or hsi:BOX17_13615 or zpa:C3497_00910 or ksa:C813_13595 or enr:H650_22980 or noh:G5V57_32405 or non:NOS3756_01140 or mrm:A7982_02346 or ksa:C813_24645 or ksa:C813_23060 or mme:Marme_2978 or hoh:Hoch_1299 or enr:H650_23020 or thi:THI_2919 or sjp:SJA_C1-19860 | -
(1S)-Hydroxy-(2S)-Glutathionyl-1,2-Dihydronaphthalene Glutathione-Lyase (Epoxide-Forming) | (1S,2R)-Naphthalene epoxide + GSH <-> (1S)-Hydroxy-(2S)-glutathionyl-1,2-dihydronaphthalene | cytosol | 2.5.1.18 | palh:B1H58_06770 or hsi:BOX17_13615 or zpa:C3497_00910 or ksa:C813_13595 or enr:H650_22980 or noh:G5V57_32405 or non:NOS3756_01140 or mrm:A7982_02346 or ksa:C813_24645 or ksa:C813_23060 or mme:Marme_2978 or hoh:Hoch_1299 or enr:H650_23020 or thi:THI_2919 or sjp:SJA_C1-19860 | -
S-(2,2-Dichloro-1-Hydroxy)Ethyl-Glutathione 2,2-Dichloroacetaldehyde-Lyase (Glutathione-Forming) | 2,2-Dichloroacetaldehyde + GSH <-> S-(2,2-Dichloro-1-hydroxy)ethyl glutathione | cytosol | 2.5.1.18 | palh:B1H58_06770 or hsi:BOX17_13615 or zpa:C3497_00910 or ksa:C813_13595 or enr:H650_22980 or noh:G5V57_32405 or non:NOS3756_01140 or mrm:A7982_02346 or ksa:C813_24645 or ksa:C813_23060 or mme:Marme_2978 or hoh:Hoch_1299 or enr:H650_23020 or thi:THI_2919 or sjp:SJA_C1-19860 | -
4,5-Dihydro-4-Hydroxy-5-S-Glutathionyl-Benzo[A]Pyrene Glutathione-Lyase (Epoxide-Forming) | Benzo[a]pyrene-4,5-oxide + GSH <-> 4,5-Dihydro-4-hydroxy-5-S-glutathionyl-benzo[a]pyrene | cytosol | 2.5.1.18 | palh:B1H58_06770 or hsi:BOX17_13615 or zpa:C3497_00910 or ksa:C813_13595 or enr:H650_22980 or noh:G5V57_32405 or non:NOS3756_01140 or mrm:A7982_02346 or ksa:C813_24645 or ksa:C813_23060 or mme:Marme_2978 or hoh:Hoch_1299 or enr:H650_23020 or thi:THI_2919 or sjp:SJA_C1-19860 | -
2-Bromoacetaldehyde:Glutathione S-(Formylmethyl)Transferase | 2-Bromoacetaldehyde + GSH <-> HBr + S-(Formylmethyl)glutathione + H+ | cytosol | 2.5.1.18 | palh:B1H58_06770 or hsi:BOX17_13615 or zpa:C3497_00910 or ksa:C813_13595 or enr:H650_22980 or noh:G5V57_32405 or non:NOS3756_01140 or mrm:A7982_02346 or ksa:C813_24645 or ksa:C813_23060 or mme:Marme_2978 or hoh:Hoch_1299 or enr:H650_23020 or thi:THI_2919 or sjp:SJA_C1-19860 | -
1,2-Dibromoethane:Glutathione Ethylenetransferase | 1,2-Dibromoethane + GSH <-> Glutathione episulfonium ion + H+ + 2 HBr | cytosol | 2.5.1.18 | palh:B1H58_06770 or hsi:BOX17_13615 or zpa:C3497_00910 or ksa:C813_13595 or enr:H650_22980 or noh:G5V57_32405 or non:NOS3756_01140 or mrm:A7982_02346 or ksa:C813_24645 or ksa:C813_23060 or mme:Marme_2978 or hoh:Hoch_1299 or enr:H650_23020 or thi:THI_2919 or sjp:SJA_C1-19860 | -
(1R)-Glutathionyl-(2R)-Hydroxy-1,2-Dihydronaphthalene Glutathione-Lyase (Epoxide-Forming) | GSH + (1S,2R)-Naphthalene epoxide <-> (1R)-Glutathionyl-(2R)-hydroxy-1,2-dihydronaphthalene | cytosol | 2.5.1.18 | palh:B1H58_06770 or hsi:BOX17_13615 or zpa:C3497_00910 or ksa:C813_13595 or enr:H650_22980 or noh:G5V57_32405 or non:NOS3756_01140 or mrm:A7982_02346 or ksa:C813_24645 or ksa:C813_23060 or mme:Marme_2978 or hoh:Hoch_1299 or enr:H650_23020 or thi:THI_2919 or sjp:SJA_C1-19860 | -
3,4-Dihydro-3-Hydroxy-4-S-Glutathionyl Bromobenzene Glutathione-Lyase (Epoxide-Forming) | Bromobenzene-3,4-oxide + GSH <-> 3,4-Dihydro-3-hydroxy-4-S-glutathionyl bromobenzene | cytosol | 2.5.1.18 | palh:B1H58_06770 or hsi:BOX17_13615 or zpa:C3497_00910 or ksa:C813_13595 or enr:H650_22980 or noh:G5V57_32405 or non:NOS3756_01140 or mrm:A7982_02346 or ksa:C813_24645 or ksa:C813_23060 or mme:Marme_2978 or hoh:Hoch_1299 or enr:H650_23020 or thi:THI_2919 or sjp:SJA_C1-19860 | -
1-Nitro-5-Glutathionyl-6-Hydroxy-5,6-Dihydronaphthalene Glutathione-Lyase (Epoxide-Forming) | GSH + 1-Nitronaphthalene-5,6-oxide <-> 1-Nitro-5-glutathionyl-6-hydroxy-5,6-dihydronaphthalene | cytosol | 2.5.1.18 | palh:B1H58_06770 or hsi:BOX17_13615 or zpa:C3497_00910 or ksa:C813_13595 or enr:H650_22980 or noh:G5V57_32405 or non:NOS3756_01140 or mrm:A7982_02346 or ksa:C813_24645 or ksa:C813_23060 or mme:Marme_2978 or hoh:Hoch_1299 or enr:H650_23020 or thi:THI_2919 or sjp:SJA_C1-19860 | -
(1R)-Hydroxy-(2R)-Glutathionyl-1,2-Dihydronaphthalene Glutathione-Lyase (Epoxide-Forming) | (1R,2S)-Naphthalene epoxide + GSH <-> (1R)-Hydroxy-(2R)-glutathionyl-1,2-dihydronaphthalene | cytosol | 2.5.1.18 | palh:B1H58_06770 or hsi:BOX17_13615 or zpa:C3497_00910 or ksa:C813_13595 or enr:H650_22980 or noh:G5V57_32405 or non:NOS3756_01140 or mrm:A7982_02346 or ksa:C813_24645 or ksa:C813_23060 or mme:Marme_2978 or hoh:Hoch_1299 or enr:H650_23020 or thi:THI_2919 or sjp:SJA_C1-19860 | -
1-Nitro-7-Glutathionyl-8-Hydroxy-7,8-Dihydronaphthalene Glutathione-Lyase (Epoxide-Forming) | GSH + 1-Nitronaphthalene-7,8-oxide <-> 1-Nitro-7-glutathionyl-8-hydroxy-7,8-dihydronaphthalene | cytosol | 2.5.1.18 | palh:B1H58_06770 or hsi:BOX17_13615 or zpa:C3497_00910 or ksa:C813_13595 or enr:H650_22980 or noh:G5V57_32405 or non:NOS3756_01140 or mrm:A7982_02346 or ksa:C813_24645 or ksa:C813_23060 or mme:Marme_2978 or hoh:Hoch_1299 or enr:H650_23020 or thi:THI_2919 or sjp:SJA_C1-19860 | -
Trichloroethanol:NAD+ oxidoreductase | Chloral hydrate + NADH + H+ <-> Trichloroethanol + H2O + NAD | cytosol | 1.1.1.1 | hya:HY04AAS1_1631 or enr:H650_15510 or scl:sce0475 or ksa:C813_01690 or ksa:C813_02900 or reh:H16_B1699 or lkf:DNL43_05005 or trb:HB776_05105 or enr:H650_02830 | -